Organism: Lotus japonicus
Source: MapMan bin assignment (MapMan store resource 543)

Biosynthesis (53):
lotjagi5g1v0085000 lotjagi4g1v0144800 lotjagi3g1v0318000 lotjagi1g1v0520500 lotjagi2g1v0343600 lotjagi5g1v0230500 lotjagi1g1v0685600 lotjagi1g1v0719300 lotjagi2g1v0321200 lotjagi4g1v0409200 lotjagi3g1v0294300 lotjagi1g1v0318700 lotjagi2g1v0334600 lotjagi4g1v0436200 lotjagi5g1v0230300_lc lotjagi1g1v0792800 lotjagi1g1v0421700 lotjagi3g1v0498100 lotjagi2g1v0409100 lotjagi5g1v0319400 lotjagi4g1v0275900 lotjagi6g1v0360000_lc lotjagi5g1v0033400 lotjagi3g1v0396100 lotjagi2g1v0255400
lotjagi2g1v0290100 lotjagi3g1v0056400 lotjagi4g1v0415400 lotjagi5g1v0154400 lotjagi1g1v0657300 lotjagi4g1v0162700_lc lotjagi1g1v0361500 lotjagi1g1v0254500 lotjagi1g1v0770600 lotjagi1g1v0285300 lotjagi3g1v0550100 lotjagi4g1v0399900 lotjagi6g1v0085700 lotjagi2g1v0442900 lotjagi5g1v0012800 lotjagi4g1v0388800 lotjagi1g1v0410900 lotjagi1g1v0570200 lotjagi1g1v0664200 lotjagi4g1v0033700 lotjagi1g1v0497700 lotjagi5g1v0123600 lotjagi1g1v0706500 lotjagi1g1v0152500 lotjagi1g1v0057800
lotjagi3g1v0109700 lotjagi3g1v0519900 lotjagi5g1v0187600

Degradation (40):
lotjagi4g1v0190000, lotjagi3g1v0409400, lotjagi6g1v0075500, lotjagi6g1v0286000, lotjagi2g1v0452900, lotjagi4g1v0356600, lotjagi1g1v0120100, lotjagi1g1v0077600, lotjagi6g1v0021500, lotjagi4g1v0319800, lotjagi5g1v0286800, lotjagi2g1v0024400, lotjagi2g1v0115800, lotjagi1g1v0508600, lotjagi1g1v0077800, lotjagi1g1v0697900, lotjagi6g1v0075400, lotjagi2g1v0355700, lotjagi5g1v0169900, lotjagi5g1v0202600, lotjagi2g1v0157200, lotjagi5g1v0069800, lotjagi3g1v0308200, lotjagi2g1v0253300, lotjagi1g1v0120200,
lotjagi4g1v0067700, lotjagi5g1v0329800, lotjagi1g1v0442800, lotjagi4g1v0356700_lc, lotjagi2g1v0189800, lotjagi2g1v0404800, lotjagi5g1v0311800, lotjagi6g1v0220800_lc, lotjagi4g1v0399700, lotjagi5g1v0019800, lotjagi1g1v0077700, lotjagi4g1v0356900, lotjagi5g1v0329400, lotjagi3g1v0556800, lotjagi2g1v0416100

3,5-bisphosphate signalling (9):
lotjagi5g1v0283000, lotjagi4g1v0368800, lotjagi3g1v0089300, lotjagi3g1v0556800, lotjagi4g1v0079500, lotjagi2g1v0071300, lotjagi1g1v0592300, lotjagi4g1v0319600, lotjagi3g1v0408200

MapMan bin: Multi-process regulation > phosphatidylinositol and inositol phosphate system
Identifier: 27.6
Parent bin: Multi-process regulation
Child terms with annotated genes: Multi-process regulation > phosphatidylinositol and inositol phosphate system > biosynthesis (53); Multi-process regulation > phosphatidylinositol and inositol phosphate system > degradation (40); Multi-process regulation > phosphatidylinositol and inositol phosphate system > phosphatidylinositol 3,5-bisphosphate signalling (9)
